Gut microbiome atlas model msp_0957: Tryptophan metabolism
Organism: unclassified Ruminococcaceae (metagenomic species pangenome msp_0957)
4 reactions.
The model file names no subsystems; reactions are grouped by the subsystem or pathway that their identifiers have in BiGG, VMH, KEGG or MetaCyc, so a group may be only a fragment of its pathway.

reaction | equation | compartment | EC | gene rule | PMID
N-Formylanthranilate amidohydrolase | H2O + Formylanthranilate ⇌ Formate + H+ + Anthranilate | cytosol | 3.5.1.9 | - | -
N-Formyl-L-kynurenine amidohydrolase | H2O + N-Formylkynurenine ⇌ Formate + H+ + L-Kynurenine | cytosol | 3.5.1.9 | - | -
Aryl-formylamine amidohydrolase | H2O + 5-Hydroxy-N-formylkynurenine ⇌ Formate + H+ + 5-Hydroxykynurenine | cytosol | 3.5.1.9 | - | -
Indole-3-acetamide amidohydrolase | H2O + Indole-3-acetamide → NH3 + Indoleacetate | cytosol | 3.5.1.4 | - | -